Fatty acids biosynthesis in Thermobaculum terrenum ATCC BAA-798

Genome GCF_000025005.1 (Chloroflexota); 14 of 15 orthologous groups present.

- AccA, Acetyl-CoA carboxylase alpha subunit (COG0825; EC 6.4.1.2): TTER_RS09125 (WP_012875733.1, 289 aa)
- AccB, Biotin carboxyl carrier protein (COG0511): TTER_RS08445 (WP_012875601.1, 175 aa)
- AccC, Biotin carboxylase (COG0439; EC 6.3.4.14): TTER_RS05925 (WP_012875107.1, 437 aa)
- AccD, Acetyl-CoA carboxylase beta subunit (COG0777; EC 6.4.1.2): TTER_RS09130 (WP_012875734.1, 285 aa)
- FabD, Malonyl CoA-acyl carrier protein transacylase (COG0331; EC 2.3.1.39): TTER_RS00065 (WP_241215204.1, 320 aa), TTER_RS08365 (WP_012875584.1, 309 aa)
- FabH, 3-oxoacyl-[acyl-carrier-protein] synthase III (COG0332; EC 2.3.1.41;EC 2.3.1.180): TTER_RS08370 (WP_012875585.1, 344 aa)
- FabG, 3-oxoacyl-[acyl-carrier-protein] reductase (COG1028; EC 1.1.1.100): TTER_RS00060 (WP_012873970.1, 248 aa), TTER_RS00785 (WP_012874114.1, 287 aa), TTER_RS01330 (WP_012874225.1, 250 aa), TTER_RS02250 (WP_012874408.1, 259 aa), TTER_RS03795 (WP_012874710.1, 262 aa), TTER_RS04880 (WP_012874918.1, 251 aa), TTER_RS07370 (WP_012875388.1, 257 aa), TTER_RS07400 (WP_012875394.1, 284 aa), TTER_RS07405 (WP_241215198.1, 261 aa), TTER_RS09975 (WP_012875903.1, 254 aa), TTER_RS10185 (WP_012875941.1, 265 aa), TTER_RS10760 (WP_012876052.1, 257 aa), TTER_RS11435 (WP_012876184.1, 691 aa), TTER_RS11510 (WP_012876201.1, 257 aa), TTER_RS11695 (WP_012876239.1, 267 aa), TTER_RS11935 (WP_041425617.1, 255 aa), TTER_RS12660 (WP_012876437.1, 257 aa), TTER_RS13940 (WP_012876689.1, 253 aa)
- FabA, 3-hydroxymyristoyl/3-hydroxydecanoyl-[acyl carrier protein] dehydratase (COG0764; EC 4.2.1.59): TTER_RS03380 (WP_012874629.1, 146 aa)
- FabB, 3-oxoacyl-[acyl-carrier-protein] synthase (COG0304; EC 2.3.1.41): TTER_RS00070 (WP_012873972.1, 413 aa), TTER_RS00105 (WP_012873979.1, 415 aa), TTER_RS06890 (WP_012875300.1, 473 aa)
- PaaJ, Acetyl-CoA acetyltransferase (COG0183; EC 2.3.1.9): TTER_RS01805 (WP_012874320.1, 394 aa)
- FadB, 3-hydroxyacyl-CoA dehydrogenase (COG1250; EC 1.1.1.35): TTER_RS08495 (WP_012875611.1, 281 aa)
- CaiD, Enoyl-CoA hydratase/carnithine racemase (COG1024; EC 4.2.1.17;EC 4.2.1.149): TTER_RS00025 (WP_012873964.1, 260 aa)
- CaiA, Acyl-CoA dehydrogenase (COG1960; EC 1.3.99.-): TTER_RS01800 (WP_012874319.1, 406 aa), TTER_RS01810 (WP_012874321.1, 386 aa), TTER_RS06015 (WP_012875126.1, 390 aa)
- AcpP, Acyl carrier protein (COG0236): TTER_RS08350 (WP_012875581.1, 82 aa)
Not found in this genome: FabI (COG0623)
